A KEGG organism pathway
Organism: Borreliella andersonii (Prokaryotes > Bacteria > Spirochaetota > Borreliella)
Projected from a reference pathway through KEGG orthologs, so not all of it need apply to this organism.
Only part of this genome's gene assignments is listed here.

## Reaction sequence 1 (genes listed for only part of it)
1. Glycerone phosphate <=> D-Glyceraldehyde 3-phosphate. D-Glyceraldehyde 3-phosphate <=> Glycerone phosphate (R01015, EC 5.3.1.1). Catalysed by triosephosphate isomerase (TIM): tpiA (QIA45_00265).
2. D-Glyceraldehyde 3-phosphate <=> 3-Phospho-D-glyceroyl phosphate. D-Glyceraldehyde 3-phosphate + Orthophosphate + NAD+ <=> 3-Phospho-D-glyceroyl phosphate + NADH + H+ (R01061, EC 1.2.1.12). Catalysed by glyceraldehyde 3-phosphate dehydrogenase (phosphorylating): gap (QIA45_00275).
3. 3-Phospho-D-glyceroyl phosphate <=> 3-Phospho-D-glycerate. Reaction R01512.
4. 3-Phospho-D-glycerate <=> 2-Phospho-D-glycerate. 2-Phospho-D-glycerate <=> 3-Phospho-D-glycerate (R01518, EC 5.4.2.11). Catalysed by 2,3-bisphosphoglycerate-dependent phosphoglycerate mutase: gpmA (QIA45_03310).
5. 2-Phospho-D-glycerate <=> Phosphoenolpyruvate. 2-Phospho-D-glycerate <=> Phosphoenolpyruvate + H2O (R00658, EC 4.2.1.11). Catalysed by enolase 1/2/3: eno (QIA45_01650).
6. Phosphoenolpyruvate => Pyruvate. ATP + Pyruvate <=> ADP + Phosphoenolpyruvate (R00200, EC 2.7.1.40). Catalysed by pyruvate kinase: pyk (QIA45_01705).

## Reaction sequence 2 (genes listed for only part of it)
1. alpha-D-Glucose => alpha-D-Glucose 6-phosphate. Reaction R01786 or R02189 or R09085.
2. alpha-D-Glucose 6-phosphate <=> D-Fructose 6-phosphate (R13199, EC 5.3.1.9). Catalysed by glucose-6-phosphate isomerase: QIA45_03675.
3. D-Fructose 6-phosphate => D-Fructose 1,6-bisphosphate. ATP + D-Fructose 6-phosphate <=> ADP + D-Fructose 1,6-bisphosphate (R00756, EC 2.7.1.11). Catalysed by 6-phosphofructokinase 1: QIA45_03660.
4. D-Fructose 1,6-bisphosphate <=> Glycerone phosphate + D-Glyceraldehyde 3-phosphate (R01068, EC 4.1.2.13). Catalysed by fructose-bisphosphate aldolase, class II: fbaA (QIA45_02195).
5. Glycerone phosphate <=> D-Glyceraldehyde 3-phosphate. Reaction R01015 (tpiA), as in step 1 of reaction sequence 1.
6. D-Glyceraldehyde 3-phosphate <=> 3-Phospho-D-glyceroyl phosphate. Reaction R01061 (gap), as in step 2 of reaction sequence 1.
7. 3-Phospho-D-glyceroyl phosphate <=> 3-Phospho-D-glycerate. Reaction R01512.
8. 3-Phospho-D-glycerate <=> 2-Phospho-D-glycerate. Reaction R01518 (gpmA), as in step 4 of reaction sequence 1.
9. 2-Phospho-D-glycerate <=> Phosphoenolpyruvate. Reaction R00658 (eno), as in step 5 of reaction sequence 1.
10. Phosphoenolpyruvate => Pyruvate. Reaction R00200 (pyk), as in step 6 of reaction sequence 1.

## Further reactions
* alpha-D-Glucose 6-phosphate <=> beta-D-Glucose 6-phosphate (R02739, EC 5.3.1.9). Catalysed by glucose-6-phosphate isomerase: QIA45_03675.
* alpha-D-Glucose 6-phosphate <=> beta-D-Fructose 6-phosphate (R02740, EC 5.3.1.9). Catalysed by glucose-6-phosphate isomerase: QIA45_03675.
* (S)-Lactate <=> Pyruvate. (S)-Lactate + NAD+ <=> Pyruvate + NADH + H+ (R00703, EC 1.1.1.27). Catalysed by L-lactate dehydrogenase: QIA45_00420.
* D-Glucose => alpha-D-Glucose 6-phosphate. Protein N(pi)-phospho-L-histidine + D-Glucose <=> Protein histidine + alpha-D-Glucose 6-phosphate (R02738, EC 2.7.1.199). Catalysed by sugar PTS system EIIA component: crr (QIA45_02775); maltose/glucose PTS system EIICB component: QIA45_04400.
* Salicin => Salicin 6-phosphate. Protein N(pi)-phospho-L-histidine + Salicin <=> Protein histidine + Salicin 6-phosphate (R04394, EC 2.7.1.-). Catalysed by sugar PTS system EIIA component: crr.
* Arbutin => Arbutin 6-phosphate. Protein N(pi)-phospho-L-histidine + Arbutin <=> Protein histidine + Arbutin 6-phosphate (R05132, EC 2.7.1.-). Catalysed by sugar PTS system EIIA component: crr.

This pathway is Glycolysis / Gluconeogenesis - Borreliella andersonii.
KEGG pathway band00010
Class: Metabolism > Carbohydrate metabolism

## Modules complete in this genome
* Glycolysis, core module involving three-carbon compounds (M00002)
